One subsystem of Gut microbiome atlas model msp_0642, a genome-scale metabolic model of Proteobacteria bacterium CAG:495 (metagenomic species pangenome msp_0642): 13 reactions.
The model file names no subsystems; reactions are grouped by the subsystem or pathway that their identifiers have in BiGG, VMH, KEGG or MetaCyc, so a group may be only a fragment of its pathway.

- H2O + GSH <-> L-Glutamate + Cys-Gly in the cytosol. glutathione hydralase (periplasmic) (EC 2.3.2.2, 3.4.11.4), no gene assigned.
- H2O + Cys-Gly <-> Glycine + L-Cysteine in the cytosol. membrane alanyl aminopeptidase (EC 3.4.11.2, 3.4.11.1, 3.4.11.23, 3.4.13.3), no gene assigned.
- ATP + GSH + Spermidine -> ADP + Phosphate + H+ + Glutathionylspermidine in the cytosol. gamma-L-Glutamyl-L-cysteinyl-glycine:spermidine ligase (ADP-forming) (EC 6.3.1.8, 6.3.1.9), no gene assigned.
- H2O + Glutathionylspermidine <-> GSH + Spermidine in the cytosol. gamma-L-Glutamyl-L-cysteinyl-glycine:spermidine amidase (EC 3.5.1.-, 3.5.1.78), no gene assigned.
- ATP + GSH + Glutathionylspermidine -> ADP + Phosphate + H+ + TSH in the cytosol. Glutathionylspermidine:glutathione ligase (ADP-forming) (EC 6.3.1.9), no gene assigned.
- H2O + TSH <-> GSH + Glutathionylspermidine in the cytosol. glutathione:glutathionylspermidine amidase (EC 3.5.1.-), no gene assigned.
- H2O + Homotrypanothione <-> GSH + Glutathionylaminopropylcadaverine in the cytosol. glutathione:glutathionylaminopropylcadaverine amidase (EC 3.5.1.-), no gene assigned.
- ATP + GSH + Spermine -> ADP + Phosphate + H+ + Glutathionylspermine in the cytosol. glutathione:spermine ligase (ADP-forming) (EC 6.3.1.9), no gene assigned.
- ATP + GSH + Glutathionylspermine -> ADP + Phosphate + H+ + Bis(glutathionyl)spermine in the cytosol. glutathione:glutathionylspermine ligase (ADP-forming) (EC 6.3.1.9), no gene assigned.
- ATP + GSH + Aminopropylcadaverine -> ADP + Phosphate + H+ + Glutathionylaminopropylcadaverine in the cytosol. glutathione:aminopropylcadaverine ligase (ADP-forming) (EC 6.3.1.9), no gene assigned.
- ATP + GSH + Glutathionylaminopropylcadaverine -> ADP + Phosphate + H+ + Homotrypanothione in the cytosol. glutathione:glutathionylaminopropylcadaverine ligase (ADP-forming) (EC 6.3.1.9), no gene assigned.
- TSH + Ribonucleoside diphosphate -> H2O + TSST + 2'-Deoxyribonucleoside diphosphate in the cytosol. 2'-deoxyribonucleoside-diphosphate:trypanothione-disulfide (EC 1.17.4.1), no gene assigned.
- H2O + 2'-Deoxyribonucleoside diphosphate + Tryparedoxin disulfide -> 2 H+ + Ribonucleoside diphosphate + Tryparedoxin in the cytosol. 2'-deoxyribonucleoside-diphosphate:tryparedoxin-disulfide (EC 1.17.4.1), no gene assigned.

Subsystem: Glutathione metabolism